Neuroactive ligand-receptor interaction - Solea solea (common sole)
KEGG pathway ssoe04080
Organism: Solea solea (common sole) (Eukaryotes > Animals > Fishes > other Teleostei)
The steps and any description are KEGG's general ones. This genome's genes are matched to them by orthology.
Class: Environmental Information Processing > Signaling molecules and interaction

Interactions and regulation (reference wiring, genes placed by orthology)
Key: -> activation, -| inhibition, => induced expression, =| repressed expression, --- binding, -+- dissociation, ..> indirect effect, -/- lost interaction, ... state change.
Acetylcholine -> chrm3b group (chrm3b, chrm2a, chrm3a, chrm4b, chrm4a, chrm5b, chrm5a, 131470343 [CHRM2])
L-Adrenaline/L-Noradrenaline -> adra1aa group (adra1aa, adra1d, adra2a, adra2b, adra2c, adra2db, adrb1, adrb2a, adrb3a, 131446792 [ADRA1A], 131472662 [ADRA1B], 131474179 [ADRA2A], 131446685 [ADRA2B], 131456886 [ADRA2C], 131459108 [ADRA2C], 131458919 [ADRB2])
Dopamine -> drd1b group (drd1b, drd1a, drd2a, drd2l, drd4b, drd5a, 131467660 [DRD1], 131470375 [DRD2], 131470221 [DRD4], 131448675 [DRD5])
131447298 [POMC]/131447362 [POMC] -> mc2r/mc4r
zmp:0000001088 group (zmp:0000001088, f2, plg, 131447780 [PRSS1_2_3], 131460649 [PRSS1_2_3], si:dkey-33m11.8, 131463838 [PRSS1_2_3], 131466768 [PRSS1_2_3], 131466771 [PRSS1_2_3], 131468611 [PRSS1_2_3], 131470949 [PRSS1_2_3], 131470955 [PRSS1_2_3], 131470956 [PRSS1_2_3], 131470957 [PRSS1_2_3], 131470958 [PRSS1_2_3], 131471198 [PRSS1_2_3], 131471199 [PRSS1_2_3], 131471200 [PRSS1_2_3], 131471201 [PRSS1_2_3], 131471202 [PRSS1_2_3], 131471986 [PRSS1_2_3], 131463482 [GZMA]) -> f2r group (f2r, f2rl1.2, f2rl1.1, f2rl2, 131446245 [F2R], 131445809 [F2RL2])
uts2d/131468824 [UTS2] -> uts2r1 group (uts2r1, uts2r4, uts2r3, 131448158 [UTS2R])
Anandamide/2-Arachidonoylglycerol -> cnr1/cnr2/131445263 [CNR1]
2-Acetyl-1-alkyl-sn-glycero-3-phosphocholine -> ptafr
calca/131470172 [CALC]/131457056 [IAPP] -> calcr group (calcr, calcrla, calcrl2, 131442007 [CALCRL])
crhb/ucn3l/131443857 [UCN] -> crhr2/131448821 [CRHR1]
Calcitonin -> calcr group
131477043 [LYPD6] -> chrna1 group (chrna1, chrna2b, chrna3, chrna5, chrna6, chrna9a, chrna10a, chrnb1l, chrnb1, chrnb3a, chrnb4, chrnd, chrne, chrng, 131446144 [CHRNA1], 131468043 [CHRNA4], 131472065 [CHRNA6], 131472156 [CHRNA9], 131472111 [CHRNB3])
N-Acetylaspartylglutamate -> grin1a group (grin1a, grin1b, grin2aa, grin2bb, grin2ba, grin2ca, grin2da, grin2db, grin3a, grin3ba, grin3bb, 131449029 [GRIN2C])
4-Aminobutanoate -> gabra2a group (gabra2a, gabra1, gabra6b, gabra3, gabra5, gabra6a, gabra4, gabrb3, gabrb2a, gabrd, gabrg1, gabrg2, gabrp, gabrzb, gabrb4, 131447271 [GABRA], 131472612 [GABRA], 131447226 [GABRB], 131458754 [GABRB], 131447290 [GABRG], 131465479 [GABRG])
Acetylcholine -> chrna1 group
Serotonin -> htr1fa group (htr1fa, htr1d, htr1b, htr1ab, htr1aa, htr2cl1, htr2b, htr4, htr5ab, htr6, htr7c, 131444207 [HTR1], si:dkey-247m21.3, 131467695 [HTR4], 131474156 [HTR7])
Histamine -> hrh1/hrh2b/hrh2a
nmu/nms -> nmur3/nmur1a/131466846 [NMUR1]
npvf -> npffr1l2 group (npffr1l2, npffr2a, 131446452 [NPFFR2], 131467256 [NPFFR2])
prlh2 -> prlh2r group (prlh2r, prlhr2a, 131446406 [PRLHR], si:dkey-202l22.3)
gnrh2/gnrh3 -> 131447887 [GNRHR]/131459145 [GNRHR]
trh -> trhrb group (trhrb, trhr2, trhra, 131469109 [TRHR])
gcgb/131476129 [GCG] -> gcgrb/gcgra/131448754 [GCGR]
gcgb/131476129 [GCG] -> 131448113 [GLP2R]
ATP/UTP/ADP -> p2rx2 group (p2rx2, p2rx3b, p2rx3a, p2rx4b, p2rx5, 131463117 [P2RX5])
L-Glutamate -> gria1b group (gria1b, gria1a, gria2b, gria3a, gria3b, gria4b, gria4a, grik1a, grik2, grik3, grik4, grik5, grid2, grin1a, grin1b, grin2aa, grin2bb, grin2ba, grin2ca, grin2da, grin2db, grin3a, grin3ba, grin3bb, 131467047 [GRIA2], 131462412 [GRIK1], 131443537 [GRIK2], 131449029 [GRIN2C])
L-Aspartate -> gria1b group
L-Cysteate -> gria1b group
L-Homocysteic acid -> gria1b group
agt -> agtr1b/agtr2
npy/131470760 [NPY] -> npy8br/gpr83/131473829 [NPY4R]
npb/131475605 [NPB] -> npbwr2b
cga -> fshr
lhb/cga -> lhcgr/131473599 [LHCGR]
tshba/cga/131459719 [TSHB] -> tshr/131445931 [TSHR]
gpha2/gphb5/131457013 [GPHB5] -> tshr/131445931 [TSHR]
Melatonin -> mtnr1aa group (mtnr1aa, mtnr1al, mtnr1c, mtnr1bb, mtnr1ba)
1-Acyl-sn-glycerol 3-phosphate -> lpar4 group (lpar4, lpar1, lpar2a, lpar3, 131468550 [LPAR4], 131467368 [LPAR2])
ghrh -> ghrhrl
pth2 -> pth3r/pth1r/pth2ra
adcyap1b/adcyap1a -> adcyap1r1a/adcyap1r1b
Glycine -> glra1 group (glra1, glra2, glrbb, 131466340 [GLRA3], 131467073 [GLRB])
beta-Alanine -> glra1 group
Taurine -> glra1 group
nmba/grp -> grpr/131455447 [GRPR]
kng1 -> bdkrb2/bdkrb1/si:dkey-63b1.1
Bombesin -> grpr/131455447 [GRPR]
nts -> ntsr1
pdyn group (pdyn, 131447298 [POMC], 131447362 [POMC], 131463538 [PENK]) -> oprd1a group (oprd1a, oprd1b, oprk1, oprm1, oprl1, 131465279 [OPRK1])
Morphine -> oprd1a group
Endomorphin-1/Endomorphin-2 -> oprd1a group
Prostaglandin E2 -> ptger1a group (ptger1a, ptger1c, ptger2a, ptger3, ptger4b, ptger4a, ptger4c, 131475512 [PTGER1], 131443681 [PTGER2], 131465186 [PTGER4])
Sphingosine 1-phosphate/Sphinganine 1-phosphate -> s1pr1 group (s1pr1, s1pr2, s1pr4, s1pr5b, s1pr5a)
Leukotriene B4 -> ltb4r2b
vip -> ghrhr2 group (ghrhr2, ghrhra, ghrhrb, vipr1b, 131464428 [VIPR1])
Porphyrin -> tspo
c5 -> c5ar1
131467398 [CCK] -> cckbra/cckar/cckbrb
131464099 [OXT] -> oxtra/131461523 [OXTR]
sst5 group (sst5, sst1.1, sst1.2, 131472276 [SST]) -> sst3b/sstr3a
hcrt -> hcrtr2
Prostaglandin F2alpha -> ptgfr
Prostaglandin I2 -> ptgir
Thromboxane A2 -> tbxa2r
rln1 group (rln1, rln3b, rln3a, insl5a, insl3) -> rxfp1 group (rxfp1, rxfp3, rxfp3.3a1, rxfp3.3a2, rxfp3.2b, rxfp3.3b, 131447651 [RXFP3], 131472375 [RXFP3])
L-Glutamate/L-Aspartate/L-Cysteate -> grm1a group (grm1a, grm1b, grm2b, grm2a, grm3, grm5a, grm5b, grm6b, grm6a, grm8a, grm8b)
smtla/gh1 -> ghra/131476257 [GHR]
Cortisol -> nr3c1/131458161 [NR3C1]
Triiodothyronine/Thyroxine -> thrab/thrb/131474914 [THRA]
edn1/edn3b/131461538 [EDN3] -> ednraa/131456350 [EDNRA]
gal -> galr1a/galr1b/131470816 [GALR1]
spx/131470006 [SPX] -> galr1a/galr1b/131470816 [GALR1]
tac1/si:ch211-131k2.2 -> tacr1a/131446247 [TACR1]
tac1 -> tacr2
tac3a -> tacr3a/tacr3l
Adenosine -> adora2ab group (adora2ab, adora2aa, adora2b, 131444752 [ADORA3])
ATP/UTP/ADP -> p2ry2.1 group (p2ry2.1, p2ry4, p2ry10, lpar4, p2ry8, p2ry11, 131468216 [P2RY1], si:dkey-6n21.13, 131468550 [LPAR4])
Leukotriene C4/Leukotriene D4/Leukotriene E4 -> cysltr1/131456361 [CYSLTR1]
4-Aminobutanoate -> gabbr1b group (gabbr1b, gabbr2, gabbr1a, gpr156, 131471654 [GABBR])
lepb -> lepr
prl2/prl/131470365 [PRL] -> prlra
Progesterone -> pgrmc2/pgrmc1
Progesterone -> paqr9
Progesterone -> pgrmc2/pgrmc1

Genes
131447780: trypsin-like [K01312; EC 3.4.21.4]
131460649: trypsin-like isoform X1 [K01312; EC 3.4.21.4]
si:dkey-33m11.8 (131460650): (RefSeq) trypsin [K01312; EC 3.4.21.4]
131463838: kallikrein-8-like [K01312; EC 3.4.21.4]
131466768: anionic trypsin-2-like [K01312; EC 3.4.21.4]
131466771: trypsin-4-like [K01312; EC 3.4.21.4]
zmp:0000001088 (131468610): (RefSeq) trypsin [K01312; EC 3.4.21.4]
131468611: trypsin I-P1-like [K01312; EC 3.4.21.4]
131470949: trypsin-3-like [K01312; EC 3.4.21.4]
131470955: trypsin-3-like [K01312; EC 3.4.21.4]
131470956: trypsin-3 [K01312; EC 3.4.21.4]
131470957: trypsin-3-like [K01312; EC 3.4.21.4]
131470958: trypsin-3-like [K01312; EC 3.4.21.4]
131471198: trypsin-1-like [K01312; EC 3.4.21.4]
131471199: trypsin-1-like [K01312; EC 3.4.21.4]
131471200: trypsin-1 [K01312; EC 3.4.21.4]
131471201: trypsin-like [K01312; EC 3.4.21.4]
131471202: trypsin-2-like [K01312; EC 3.4.21.4]
131471986: trypsin-1-like [K01312; EC 3.4.21.4]
f2 (131447220): (RefSeq) prothrombin [K01313; EC 3.4.21.5]
plg (131444111): (RefSeq) plasminogen [K01315; EC 3.4.21.7]
131463482: granzyme A-like isoform X1 [K01352; EC 3.4.21.78]
kng1 (131466214): (RefSeq) kininogen-1 [K03898]
131446245: coagulation factor II (thrombin) receptor [K03914]
f2r (131463782): coagulation factor II (thrombin) receptor [K03914]
si:dkey-63b1.1 (131443904): bradykinin receptor B2 [K03916]
bdkrb2 (131444922): bradykinin receptor B2 [K03916]
bdkrb1 (131445036): bradykinin receptor B2 [K03916]
131466539: complement C3-like isoform X1 [K03990]
131466570: complement C3-like [K03990]
131466571: complement C3-like isoform X1 [K03990]
131466573: complement C3-like isoform X1 [K03990]
131466574: complement C3-like isoform X1 [K03990]
131466577: complement C3-like [K03990]
131466756: complement C3-like [K03990]
131466799: complement C3-like isoform X1 [K03990]
131466800: complement C3-like [K03990]
131466801: complement C3-like isoform X1 [K03990]
131466804: complement C3-like isoform X1 [K03990]
131467173: complement C3-like [K03990]
131467310: complement C3-like [K03990]
c5 (131464028): complement component 5 [K03994]
c5ar1 (131463128): C5a anaphylatoxin chemotactic receptor 1 [K04010]
chrm3b (131448478): muscarinic acetylcholine receptor M1 [K04129]
chrm2a (131456889): muscarinic acetylcholine receptor M2 [K04130]
131470343: muscarinic acetylcholine receptor M2 [K04130]
chrm3a (131473518): muscarinic acetylcholine receptor M3 [K04131]
chrm4b (131469554): muscarinic acetylcholine receptor M4 [K04132]
chrm4a (131475318): muscarinic acetylcholine receptor M4 [K04132]
chrm5b (131443371): muscarinic acetylcholine receptor M5 [K04133]
chrm5a (131444688): muscarinic acetylcholine receptor M5 [K04133]
131446792: adrenergic receptor alpha-1A [K04135]
adra1aa (131464634): adrenergic receptor alpha-1A [K04135]
131472662: adrenergic receptor alpha-1B [K04136]
adra1d (131466435): adrenergic receptor alpha-1D [K04137]
adra2a (131466467): adrenergic receptor alpha-2A [K04138]
131474179: adrenergic receptor alpha-2A [K04138]
131446685: adrenergic receptor alpha-2B [K04139]
adra2b (131463399): adrenergic receptor alpha-2B [K04139]
131456886: adrenergic receptor alpha-2C [K04140]
131459108: adrenergic receptor alpha-2C [K04140]
adra2c (131466997): adrenergic receptor alpha-2C [K04140]
adra2db (131472714): adrenergic receptor alpha-2C [K04140]
adrb1 (131448583): adrenergic receptor beta-1 [K04141]
131458919: adrenergic receptor beta-2 [K04142]
adrb2a (131473102): adrenergic receptor beta-2 [K04142]
adrb3a (131463450): adrenergic receptor beta-3 [K04143]
drd1b (131459016): dopamine receptor D1 [K04144]
131467660: dopamine receptor D1 [K04144]
drd1a (131472702): dopamine receptor D1 [K04144]
drd2a (131462088): dopamine receptor D2 [K04145]
131470375: dopamine receptor D2 [K04145]
drd2l (131471472): dopamine receptor D2 [K04145]
drd4b (131459422): dopamine receptor D4 [K04147]
131470221: dopamine receptor D4 [K04147]
hrh1 (131460959): histamine receptor H1 [K04149]
hrh2b (131457895): histamine receptor H2 [K04150]
hrh2a (131472237): histamine receptor H2 [K04150]
131444207: 5-hydroxytryptamine receptor 1 [K04153]
htr1fa (131444816): 5-hydroxytryptamine receptor 1 [K04153]
htr1d (131444852): 5-hydroxytryptamine receptor 1 [K04153]
htr1b (131444937): 5-hydroxytryptamine receptor 1 [K04153]
htr1ab (131445887): 5-hydroxytryptamine receptor 1 [K04153]
htr1aa (131464172): 5-hydroxytryptamine receptor 1 [K04153]
htr2cl1 (131457355): 5-hydroxytryptamine receptor 2 [K04157]
htr2b (131465781): 5-hydroxytryptamine receptor 2 [K04157]
si:dkey-247m21.3 (131445908): 5-hydroxytryptamine receptor 4 [K04160]
131467695: 5-hydroxytryptamine receptor 4 [K04160]
htr4 (131472184): 5-hydroxytryptamine receptor 4 [K04160]
htr5ab (131473062): 5-hydroxytryptamine receptor 5 [K04161]
htr6 (131468919): 5-hydroxytryptamine receptor 6 [K04162]
htr7c (131464185): 5-hydroxytryptamine receptor 7 [K04163]
131474156: 5-hydroxytryptamine receptor 7 [K04163]
agtr1b (131468686): angiotensin II receptor type 1 [K04166]
agtr2 (131472587): angiotensin II receptor type 2 [K04167]
131455447: gastrin-releasing peptide receptor [K04169]
grpr (131459779): gastrin-releasing peptide receptor [K04169]
131446233: apelin receptor [K04174]
aplnra (131463966): apelin receptor [K04174]
aplnr2 (131470005): apelin receptor [K04174]
cckbra (131447882): cholecystokinin A receptor [K04194]
cckar (131455986): cholecystokinin A receptor [K04194]
cckbrb (131475727): cholecystokinin A receptor [K04194]
131456350: endothelin receptor type A [K04197]
ednraa (131467540): endothelin receptor type A [K04197]
mc2r (131471720): melanocortin 2 receptor [K04200]
mc4r (131441742): melanocortin 4 receptor [K04202]
npy8br (131464035): neuropeptide Y receptor type 1 [K04204]
131473829: neuropeptide Y receptor type 4 [K04206]
gpr83 (131467342): G protein-coupled receptor 83 [K04210]
ntsr1 (131468054): neurotensin receptor 1 [K04211]
oprd1a (131447738): delta-type opioid receptor [K04213]
oprd1b (131470757): delta-type opioid receptor [K04213]
oprk1 (131445039): kappa-type opioid receptor [K04214]
131465279: kappa-type opioid receptor [K04214]
oprm1 (131474520): mu-type opioid receptor [K04215]
oprl1 (131468822): nociceptin receptor [K04216]
sst3b (131466503): somatostatin receptor 3 [K04219]
sstr3a (131474868): somatostatin receptor 3 [K04219]
131446247: tachykinin receptor 1 [K04222]
tacr1a (131464174): tachykinin receptor 1 [K04222]
tacr2 (131460090): tachykinin receptor 2 [K04223]
tacr3a (131466472): tachykinin receptor 3 [K04224]
tacr3l (131467215): tachykinin receptor 3 [K04224]
oxtra (131461083): oxytocin receptor [K04229]
131461523: oxytocin receptor [K04229]
galr1a (131447612): galanin receptor 1 [K04230]
galr1b (131459890): galanin receptor 1 [K04230]
131470816: galanin receptor 1 [K04230]
f2rl1.2 (131445798): coagulation factor II (thrombin) receptor-like 1 [K04234]
f2rl1.1 (131446777): coagulation factor II (thrombin) receptor-like 1 [K04234]
131445809: coagulation factor II (thrombin) receptor-like 2 [K04235]
f2rl2 (131463783): coagulation factor II (thrombin) receptor-like 2 [K04235]
hcrtr2 (131473833): hypocretin (orexin) receptor 2 [K04239]
npffr1l2 (131464178): neuropeptide FF receptor 1 [K04240]
uts2r1 (131448067): urotensin 2 receptor [K04241]
131448158: urotensin 2 receptor [K04241]
uts2r4 (131467142): urotensin 2 receptor [K04241]
uts2r3 (131471435): urotensin 2 receptor [K04241]
fshr (131448711): follicle stimulating hormone receptor [K04247]
lhcgr (131473525): lutropin-choriogonadotropic hormone receptor [K04248]
131473599: lutropin-choriogonadotropic hormone receptor [K04248]
tshr (131444182): thyrotropin receptor [K04249]
131445931: thyrotropin receptor [K04249]
ptger1a (131466455): prostaglandin E receptor 1 [K04258]
131475512: prostaglandin E receptor 1 [K04258]
ptger1c (131475864): prostaglandin E receptor 1 [K04258]
131443681: prostaglandin E receptor 2 [K04259]
ptger2a (131475464): prostaglandin E receptor 2 [K04259]
ptger3 (131465148): prostaglandin E receptor 3 [K04260]
ptger4b (131446812): prostaglandin E receptor 4 [K04261]
ptger4a (131464057): prostaglandin E receptor 4 [K04261]
131465186: prostaglandin E receptor 4 [K04261]
ptger4c (131465368): prostaglandin E receptor 4 [K04261]
ptgfr (131466146): prostaglandin F receptor [K04262]
ptgir (131463217): prostacyclin receptor [K04263]
tbxa2r (131466023): thromboxane A2 receptor [K04264]
adora2ab (131445871): adenosine receptor A2a [K04266]
adora2aa (131463501): adenosine receptor A2a [K04266]
adora2b (131458446): adenosine receptor A2b [K04267]
131444752: adenosine receptor A3 [K04268]
p2ry2.1 (131463190): P2Y purinoceptor 2 [K04269]
131468216: P2Y purinoceptor 1-like [K04270]
si:dkey-6n21.13 (131456775): P2Y purinoceptor 4 [K04271]
p2ry4 (131473063): P2Y purinoceptor 4 [K04271]
p2ry10 (131472425): P2Y purinoceptor 10 [K04274]
131468550: lysophosphatidic acid receptor 4 [K04275]
lpar4 (131472426): lysophosphatidic acid receptor 4 [K04275]
cnr1 (131444177): cannabinoid receptor 1 [K04277]
131445263: cannabinoid receptor 1 [K04277]
cnr2 (131471541): cannabinoid receptor 2 [K04278]
ptafr (131444333): platelet-activating factor receptor [K04279]
131447887: gonadotropin-releasing hormone II receptor-like [K04280]
131459145: putative gonadotropin-releasing hormone II receptor [K04280]
trhrb (131447025): thyrotropin-releasing hormone receptor [K04282]
131469109: thyrotropin-releasing hormone receptor [K04282]
trhr2 (131469544): thyrotropin-releasing hormone receptor [K04282]
trhra (131470824): thyrotropin-releasing hormone receptor [K04282]
ghsra (131444379): growth hormone secretagogue receptor [K04284]
mtnr1aa (131467422): melatonin receptor type 1A [K04285]
mtnr1al (131472122): melatonin receptor type 1A [K04285]
mtnr1c (131473099): melatonin receptor type 1A [K04285]
mtnr1bb (131457969): melatonin receptor type 1B [K04286]
mtnr1ba (131462055): melatonin receptor type 1B [K04286]
s1pr1 (131465286): sphingosine 1-phosphate receptor 1 [K04288]
lpar1 (131446284): lysophosphatidic acid receptor 1 [K04289]
131467368: lysophosphatidic acid receptor 2 [K04291]
lpar2a (131475044): lysophosphatidic acid receptor 2 [K04291]
s1pr2 (131475222): sphingosine 1-phosphate receptor 2 [K04292]
s1pr4 (131465887): sphingosine 1-phosphate receptor 4 [K04293]
lpar3 (131465600): lysophosphatidic acid receptor 3 [K04294]
s1pr5b (131467229): sphingosine 1-phosphate receptor 5 [K04295]
s1pr5a (131476135): sphingosine 1-phosphate receptor 5 [K04295]
ltb4r2b (131470576): leukotriene B4 receptor 2 [K04297]
rxfp1 (131472077): relaxin family peptide receptor 1 [K04306]
prlh2r (131444907): prolactin releasing hormone receptor [K04314]
131446406: prolactin releasing hormone receptor [K04314]
si:dkey-202l22.3 (131462777): prolactin releasing hormone receptor [K04314]
prlhr2a (131464245): prolactin releasing hormone receptor [K04314]
mchr1a (131467276): melanin-concentrating hormone receptor 1 [K04320]
mchr1b (131475281): melanin-concentrating hormone receptor 1 [K04320]
131456361: cysteinyl leukotriene receptor 1 [K04322]
cysltr1 (131472807): cysteinyl leukotriene receptor 1 [K04322]
calcr (131447650): calcitonin receptor [K04576]
131442007: calcitonin receptor-like [K04577]
calcrla (131445281): calcitonin receptor-like [K04577]
calcrl2 (131469287): calcitonin receptor-like [K04577]
131448821: corticotropin releasing hormone receptor 1 [K04578]
crhr2 (131473654): corticotropin releasing hormone receptor 2 [K04579]
131448113: glucagon-like peptide 2 receptor [K04582]
131448754: glucagon receptor [K04583]
gcgrb (131467636): glucagon receptor [K04583]
gcgra (131475841): glucagon receptor [K04583]
ghrhrl (131465159): growth hormone releasing hormone receptor [K04584]
pth3r (131448913): parathyroid hormone receptor 1 [K04585]
pth1r (131465506): parathyroid hormone receptor 1 [K04585]
pth2ra (131453541): parathyroid hormone receptor 2 [K04586]
adcyap1r1a (131457545): pituitary adenylate cyclase-activating polypeptide type I receptor [K04587]
adcyap1r1b (131465870): pituitary adenylate cyclase-activating polypeptide type I receptor [K04587]
sctr (131447297): secretin receptor [K04588]
ghrhr2 (131448838): vasoactive intestinal peptide receptor 1 [K04589]
ghrhra (131457659): vasoactive intestinal peptide receptor 1 [K04589]
131464428: vasoactive intestinal peptide receptor 1 [K04589]
ghrhrb (131465871): vasoactive intestinal peptide receptor 1 [K04589]
vipr1b (131471076): vasoactive intestinal peptide receptor 1 [K04589]
grm1a (131443335): metabotropic glutamate receptor 1 [K04603]
grm1b (131444716): metabotropic glutamate receptor 1 [K04603]
grm5a (131458038): metabotropic glutamate receptor 5 [K04604]
grm5b (131462539): metabotropic glutamate receptor 5 [K04604]
grm2b (131460783): metabotropic glutamate receptor 2 [K04605]
grm2a (131461076): metabotropic glutamate receptor 2 [K04605]
grm3 (131469938): metabotropic glutamate receptor 3 [K04606]
grm6b (131460796): metabotropic glutamate receptor 6 [K04608]
grm6a (131468677): metabotropic glutamate receptor 6 [K04608]
grm8a (131457094): metabotropic glutamate receptor 8 [K04610]
grm8b (131469838): metabotropic glutamate receptor 8 [K04610]
gabbr1b (131447453): gamma-aminobutyric acid type B receptor [K04615]
gabbr2 (131447716): gamma-aminobutyric acid type B receptor [K04615]
gabbr1a (131471335): gamma-aminobutyric acid type B receptor [K04615]
131471654: gamma-aminobutyric acid type B receptor [K04615]
gpr156 (131455532): gamma-aminobutyric acid type B receptor-like [K04617]
131446144: nicotinic acetylcholine receptor alpha-1 [K04803]
chrna1 (131473554): nicotinic acetylcholine receptor alpha-1 [K04803]
chrna2b (131443580): nicotinic acetylcholine receptor alpha-2 [K04804]
chrna3 (131459120): nicotinic acetylcholine receptor alpha-3 [K04805]
131468043: nicotinic acetylcholine receptor alpha-4 [K04806]
chrna5 (131459308): nicotinic acetylcholine receptor alpha-5 [K04807]
chrna6 (131466407): nicotinic acetylcholine receptor alpha-6 [K04808]
131472065: nicotinic acetylcholine receptor alpha-6 [K04808]
chrna9a (131467208): nicotinic acetylcholine receptor alpha-9 [K04810]
131472156: nicotinic acetylcholine receptor alpha-9 [K04810]
chrna10a (131462232): nicotinic acetylcholine receptor alpha-10 [K04811]
chrnb1l (131455883): nicotinic acetylcholine receptor beta-1 [K04812]
chrnb1 (131456836): nicotinic acetylcholine receptor beta-1 [K04812]
chrnb3a (131467022): nicotinic acetylcholine receptor beta-3 [K04814]
131472111: nicotinic acetylcholine receptor beta-3 [K04814]
chrnb4 (131459136): nicotinic acetylcholine receptor beta-4 [K04815]
chrnd (131468933): nicotinic acetylcholine receptor delta [K04816]
chrne (131458092): nicotinic acetylcholine receptor epsilon [K04817]
chrng (131464528): nicotinic acetylcholine receptor gamma [K04818]
nmur3 (131461113): neuromedin U receptor 1 [K05052]
nmur1a (131466191): neuromedin U receptor 1 [K05052]
131466846: neuromedin U receptor 1 [K05052]
mchr2b (131472107): melanin-concentrating hormone receptor 2 [K05054]
lepr (131465906): leptin receptor [K05062]
ghra (131463919): growth hormone receptor a [K05080]
131476257: prolactin receptor-like isoform X1 [K05080]
prlra (131445822): prolactin receptor [K05081]
gabra2a (131445277): gamma-aminobutyric acid receptor subunit alpha [K05175]
131447271: gamma-aminobutyric acid receptor subunit alpha [K05175]
gabra1 (131458431): gamma-aminobutyric acid receptor subunit alpha [K05175]
gabra6b (131458784): gamma-aminobutyric acid receptor subunit alpha [K05175]
gabra3 (131458851): gamma-aminobutyric acid receptor subunit alpha [K05175]
gabra5 (131465478): gamma-aminobutyric acid receptor subunit alpha [K05175]
gabra6a (131472295): gamma-aminobutyric acid receptor subunit alpha [K05175]
131472612: gamma-aminobutyric acid receptor subunit alpha [K05175]
gabra4 (131473083): gamma-aminobutyric acid receptor subunit alpha [K05175]
131447226: gamma-aminobutyric acid receptor subunit beta [K05181]
131458754: gamma-aminobutyric acid receptor subunit beta [K05181]
gabrb3 (131465477): gamma-aminobutyric acid receptor subunit beta [K05181]
gabrb2a (131472294): gamma-aminobutyric acid receptor subunit beta [K05181]
gabrd (131469157): gamma-aminobutyric acid receptor subunit delta [K05184]
gabrg1 (131444771): gamma-aminobutyric acid receptor subunit gamma [K05186]
131447290: gamma-aminobutyric acid receptor subunit gamma [K05186]
gabrg2 (131458334): gamma-aminobutyric acid receptor subunit gamma [K05186]
131465479: gamma-aminobutyric acid receptor subunit gamma [K05186]
gabrp (131472533): gamma-aminobutyric acid receptor subunit pi [K05189]
gabrzb (131474446): gamma-aminobutyric acid receptor subunit pi [K05189]
gabrb4 (131458299): gamma-aminobutyric acid receptor subunit theta [K05192]
glra1 (131472370): glycine receptor alpha-1 [K05193]
glra2 (131440812): glycine receptor alpha-2 [K05194]
131466340: glycine receptor alpha-3 [K05195]
131467073: glycine receptor beta [K05196]
glrbb (131472121): glycine receptor beta [K05196]
gria1b (131458116): glutamate receptor 1 [K05197]
gria1a (131472247): glutamate receptor 1 [K05197]
131467047: glutamate receptor 2 [K05198]
gria2b (131472120): glutamate receptor 2 [K05198]
gria3a (131458082): glutamate receptor 3 [K05199]
gria3b (131472948): glutamate receptor 3 [K05199]
gria4b (131457956): glutamate receptor 4 [K05200]
gria4a (131462327): glutamate receptor 4 [K05200]
grik1a (131458387): glutamate receptor, ionotropic kainate 1 [K05201]
131462412: glutamate receptor, ionotropic kainate 1 [K05201]
131443537: glutamate receptor, ionotropic kainate 2 [K05202]
grik2 (131472001): glutamate receptor, ionotropic kainate 2 [K05202]
grik3 (131471189): glutamate receptor, ionotropic kainate 3 [K05203]
grik4 (131462996): glutamate receptor, ionotropic kainate 4 [K05204]
grik5 (131471291): glutamate receptor, ionotropic kainate 5 [K05205]
grid2 (131463907): glutamate receptor delta-2 subunit [K05207]
grin1a (131446022): glutamate receptor ionotropic, NMDA 1 [K05208]
grin1b (131463511): glutamate receptor ionotropic, NMDA 1 [K05208]
grin2aa (131475177): glutamate receptor ionotropic, NMDA 2A [K05209]
grin2bb (131466694): glutamate receptor ionotropic, NMDA 2B [K05210]
grin2ba (131475322): glutamate receptor ionotropic, NMDA 2B [K05210]
131449029: glutamate receptor ionotropic, NMDA 2C [K05211]
grin2ca (131474815): glutamate receptor ionotropic, NMDA 2C [K05211]
grin2da (131447123): glutamate receptor ionotropic, NMDA 2D [K05212]
grin2db (131470990): glutamate receptor ionotropic, NMDA 2D [K05212]
grin3a (131445849): glutamate receptor ionotropic, NMDA 3A [K05213]
grin3ba (131445017): glutamate receptor ionotropic, NMDA 3B [K05214]
grin3bb (131466238): glutamate receptor ionotropic, NMDA 3B [K05214]
p2rx2 (131464081): P2X purinoceptor 2 [K05216]
p2rx3b (131467087): P2X purinoceptor 3 [K05217]
p2rx3a (131472672): P2X purinoceptor 3 [K05217]
p2rx4b (131464211): P2X purinoceptor 4 [K05218]
p2rx5 (131458912): P2X purinoceptor 5 [K05219]
131463117: P2X purinoceptor 5 [K05219]
nmba (131470633): neuromedin B [K05223]
grp (131445846): gastrin-releasing peptide [K05224]
131467398: gastrin/cholecystokinin-like peptide [K05226]
131461538: endothelin-3 [K05227]
edn3b (131468314): endothelin-3 [K05227]
131447298: pro-opiomelanocortin-like [K05228]
131447362: pro-opiomelanocortin-like [K05228]
npy (131447509): neuropeptide Y [K05232]
131470760: neuropeptide Y [K05232]
nts (131470294): neurotensin [K05235]
sst5 (131456991): somatostatin [K05237]
sst1.1 (131462866): somatostatin [K05237]
sst1.2 (131462911): somatostatin [K05237]
131472276: somatostatin [K05237]
tac1 (131447458): tachykinin 1 [K05239]
tac3a (131469269): tachykinin 3 [K05240]
si:ch211-131k2.2 (131449036): tachykinin 4 [K05241]
avp (131464486): arginine vasopressin [K05242]
131464099: oxytocin-neurophysin 1 [K05243]
gal (131469443): galanin [K05244]
hcrt (131475834): hypocretin (orexin) neuropeptide [K05246]
131468824: urotensin 2 [K05248]
nmu (131465946): neuromedin U [K05249]
131459719: thyrotropin subunit beta [K05251]
tshba (131460936): thyrotropin subunit beta [K05251]
gnrh2 (131461005): gonadotropin-releasing hormone [K05252]
gnrh3 (131474346): gonadotropin-releasing hormone [K05252]
trh (131468756): thyrotropin-releasing hormone [K05253]
crhb (131462427): corticotropin-releasing hormone [K05256]
ucn3l (131456543): urocortin 2/3 [K05257]
gcgb (131455165): glucagon [K05259]
131476129: glucagon [K05259]
ghrh (131461159): growth hormone-releasing hormone [K05260]
adcyap1b (131469851): pituitary adenylate cyclase-activating polypeptide [K05262]
adcyap1a (131472444): pituitary adenylate cyclase-activating polypeptide [K05262]
vip (131474119): vasoactive intestinal peptide [K05264]
mlnr (131462865): motilin receptor [K05266]
131475701: motilin receptor [K05266]
npb (131467219): preproneuropeptide B [K05267]
131475605: preproneuropeptide B [K05267]
prlh2 (131467157): prolactin-releasing peptide [K05269]
lepb (131456869): leptin [K05424]
smtla (131462754): growth hormone [K05438]
gh1 (131474051): growth hormone [K05438]
prl2 (131457104): prolactin [K05439]
131470365: prolactin [K05439]
prl (131476107): prolactin [K05439]
thrab (131448966): thyroid hormone receptor alpha [K05547]
131474914: thyroid hormone receptor alpha [K05547]
tspo (131461362): (RefSeq) translocator protein [K05770]
131458161: glucocorticoid receptor [K05771]
nr3c1 (131472417): glucocorticoid receptor [K05771]
131448675: dopamine receptor D5 [K05840]
drd5a (131460717): dopamine receptor D5 [K05840]
131457056: islet amyloid polypeptide [K08039]
thrb (131447804): thyroid hormone receptor beta [K08362]
kiss1rb (131464168): KISS1 receptor [K08374]
kiss1ra (131466284): KISS1 receptor [K08374]
131446452: neuropeptide FF receptor 2 [K08375]
npffr2a (131463437): neuropeptide FF receptor 2 [K08375]
131467256: neuropeptide FF receptor 2 [K08375]
npbwr2b (131468598): neuropeptides B/W receptor 2 [K08377]
p2ry8 (131446773): P2Y purinoceptor 8 [K08386]
p2ry11 (131476133): P2Y purinoceptor 11 [K08387]
rxfp3 (131446600): relaxin family peptide receptor 3 [K08397]
131447651: relaxin family peptide receptor 3 [K08397]
rxfp3.3a1 (131459698): relaxin family peptide receptor 3 [K08397]
rxfp3.3a2 (131459783): relaxin family peptide receptor 3 [K08397]
rxfp3.2b (131465211): relaxin family peptide receptor 3 [K08397]
rxfp3.3b (131469469): relaxin family peptide receptor 3 [K08397]
131472375: relaxin family peptide receptor 3 [K08397]
lhb (131474477): lutropin subunit beta [K08521]
cga (131444903): glycoprotein hormones alpha chain [K08522]
agt (131473735): angiotensinogen [K09821]
calca (131459696): calcitonin [K12332]
131470172: calcitonin [K12332]
pdyn (131468725): (RefSeq) proenkephalin-B [K15840]
edn1 (131447061): endothelin-1 [K16366]
pgrmc2 (131445235): (RefSeq) membrane-associated progesterone receptor component 2 [K17278]
pgrmc1 (131458742): (RefSeq) membrane-associated progesterone receptor component 1 [K17278]
131463538: proenkephalin-A-like [K18832]
rln1 (131446511): relaxin 3 [K22000]
rln3b (131467281): relaxin 3 [K22000]
rln3a (131475506): relaxin 3 [K22000]
insl5a (131465879): insulin-like 5 [K22001]
insl3 (131467865): insulin-like 5 [K22001]
131443857: urocortin [K23142]
pth2 (131444588): tuberoinfundibular peptide of 39 residues [K23143]
uts2d (131465978): urotensin-2B [K24267]
131477043: Ly-6/uPAR domain-containing protein 6 [K25367]
gpha2 (131457123): glycoprotein hormone alpha-2 [K25483]
gphb5 (131445046): glycoprotein hormone beta-5 [K25484]
131457013: glycoprotein hormone beta-5 [K25484]
nms (131476039): neuromedin S [K25690]
npvf (131447681): pro-FMRFamide-related neuropeptide VF [K25692]
spx (131457088): spexin [K25694]
131470006: spexin [K25694]
paqr9 (131456430): membrane progestin receptor epsilon [K26170]
ogfr (131469040): opioid growth factor receptor [K27951]
ogfrl1 (131474349): opioid growth factor receptor [K27951]
